A KEGG organism pathway
Organism: Thiothrix litoralis (Prokaryotes > Bacteria > other Gammaproteobacteria > Thiothrix)
Genes are placed on KEGG's reference pathway by orthology. The organism may not use every step.
Only part of this genome's gene assignments is listed here.

## Genes
- rpoD (J9253_06140): RNA polymerase primary sigma factor [K03086]

Name of this pathway: Flagellar assembly - Thiothrix litoralis
KEGG pathway tlo02040
Class: Cellular Processes > Cell motility
